EMBL GEMs Corynebacterium kutscheri DSM 20755: Methylglyoxal Metabolism
Organism: Corynebacterium kutscheri DSM 20755
4 reactions and 2 genes.
The model file names no subsystems; reactions are grouped by the subsystem or pathway that their identifiers have in BiGG, VMH, KEGG or MetaCyc, so a group may be only a fragment of its pathway.

1. Methylglyoxal synthase, EC 4.2.3.3
   Dihydroxyacetone phosphate => Methylglyoxal + Phosphate  (cytosol)
   Genes: none (spontaneous)

2. Aldose reductase (methylglyoxal), EC 1.1.1.-
   H+ + Methylglyoxal + Nicotinamide adenine dinucleotide phosphate - reduced => Acetol + Nicotinamide adenine dinucleotide phosphate  (cytosol)
   Genes: WP_046440663.1

3. Lactoylglutathione lyase, EC 4.4.1.5
   Reduced glutathione + Methylglyoxal => (R)-S-Lactoylglutathione  (cytosol)

4. Hydroxyacylglutathione hydrolase, EC 3.1.2.6
   H2O + (R)-S-Lactoylglutathione => Reduced glutathione + H+ + D-Lactate  (cytosol)
   Genes: WP_046441222.1

Genes: WP_046440663.1, WP_046441222.1